A KEGG organism pathway
Organism: Tunturiibacter psychrotolerans (Prokaryotes > Bacteria > Acidobacteriota > Tunturiibacter)
The steps and any description are KEGG's general ones. This genome's genes are matched to them by orthology.
Only part of this genome's gene assignments is listed here.

Genes
  hutH (RBB77_06895): histidine ammonia-lyase [K01745; EC 4.3.1.3]

This pathway is Cornified envelope formation - Tunturiibacter psychrotolerans.
KEGG pathway tpsc04382
Class: Organismal Systems > Development and regeneration
